Organism: Mesocricetus auratus. Proteins placed by automatic annotation (unreviewed entries).

Sub-pathway: hypotaurine from L-cysteine
Step 1 of 2: cysteine dioxygenase (EC 1.13.11.20). Genes: Cdo1 (A0A1U7QJZ1)
  L-cysteine + O2 = 3-sulfino-L-alanine + H(+) [RHEA:20441]

Pathway: taurine biosynthesis (organosulfur biosynthesis) in Mesocricetus auratus.
